EMBL GEMs Sphingobium czechense LL01: TCA cycle
Organism: Sphingobium czechense LL01
3 reactions and 4 genes.
The model file names no subsystems; reactions are grouped by the subsystem or pathway that their identifiers have in BiGG, VMH, KEGG or MetaCyc, so a group may be only a fragment of its pathway.

1. Pyruvate carboxylase (PC), EC 6.4.1.1
   ATP + Bicarbonate + Pyruvate → ADP + H+ + Oxaloacetate + Phosphate  (cytosol)
   Genes: WP_066601412.1 or (WP_066601378.1 and WP_066601412.1)

2. Pyruvate dehydrogenase (dihydrolipoamide dehydrogenase) reversible (PDHcr), EC 1.8.1.4
   NAD+ + Dihydrolipoamide → H+ + NADH + Lipoamide  (cytosol)
   Genes: WP_066600309.1

3. Oxoglutarate dehydrogenase (lipoamide) (AKGDa), EC 1.2.4.2
   2-Oxoglutarate + H+ + Lipoamide ⇌ CO2 + S Succinyldihydrolipoamide  (cytosol)
   Genes: WP_066600305.1